Menaquinone biosynthesis in Marisediminicola antarctica

Class: Quinol/quinone metabolism. Proteins placed by automatic annotation (unreviewed entries).

Sub-pathway: menaquinol from 1,4-dihydroxy-2-naphthoate
Step 1 of 2: 1,4-dihydroxy-2-naphthoate polyprenyltransferase (EC 2.5.1.74). Genes: menA (BHD05_00880, A0A7L5AEX8)
  an all-trans-polyprenyl diphosphate + 1,4-dihydroxy-2-naphthoate + H(+) = a 2-demethylmenaquinol + CO2 + diphosphate [RHEA:26478]
Step 2 of 2: demethylmenaquinone methyltransferase (EC 2.1.1.163). Genes: menG (BHD05_00850, A0A7L5ADX6)
  a 2-demethylmenaquinol + S-adenosyl-L-methionine = a menaquinol + S-adenosyl-L-homocysteine + H(+) [RHEA:42640]

Not placed at a step:
Member: o-succinylbenzoate synthase (EC 4.2.1.113). Genes: menC (BHD05_00895, A0A7L5AJE4)
  (1R,6R)-6-hydroxy-2-succinyl-cyclohexa-2,4-diene-1-carboxylate = 2-succinylbenzoate + H2O [RHEA:10196]
Member: 2-succinyl-5-enolpyruvyl-6-hydroxy-3-cyclohexene-1-carboxylic-acid synthase (EC 2.2.1.9). Genes: menD (BHD05_00865, A0A7L5ADV0)
  isochorismate + 2-oxoglutarate + H(+) = 5-enolpyruvoyl-6-hydroxy-2-succinyl-cyclohex-3-ene-1-carboxylate + CO2 [RHEA:25593]
Member: 1,4-dihydroxy-2-naphthoyl-CoA synthase (EC 4.1.3.36). Genes: menB (BHD05_00890, A0A7L5ADT1)
  2-succinylbenzoyl-CoA + H(+) = 1,4-dihydroxy-2-naphthoyl-CoA + H2O [RHEA:26562]
Other members. Genes: BHD05_00515 (A0A7L5AJ90)
